Amino sugar and nucleotide sugar metabolism in unclassified Bilophila (metagenomic species pangenome msp_1076)
Subsystem of Gut microbiome atlas model msp_1076, a genome-scale metabolic model of unclassified Bilophila (metagenomic species pangenome msp_1076). It holds 12 reactions.
The model file names no subsystems; reactions are grouped by the subsystem or pathway that their identifiers have in BiGG, VMH, KEGG or MetaCyc, so a group may be only a fragment of its pathway.

1. Hexosaminidase (rxn00016), EC 3.2.1.52
   H2O + Chitobiose -> 2 N-Acetyl-D-glucosamine  (cytosol)

2. D-Glucosamine 1-phosphate 1,6-phosphomutase (rxn01485), EC 5.4.2.10, 5.4.2.2
   D-Glucosamine1-phosphate <-> D-Glucosamine phosphate  (cytosol)

3. N-Acetylneuraminate 9-phosphate pyruvate-lyase (rxn03064), EC 2.5.1.56, 2.5.1.57
   H2O + Phosphoenolpyruvate + N-Acetylmannosamine 6-phosphate -> Phosphate + H+ + N-Acetylneuraminate 9-phosphate  (cytosol)

4. Acetyl-CoA:D-glucosamine-1-phosphate N-acetyltransferase (rxn03638), EC 2.3.1.157, 2.3.1.4
   Acetyl-CoA + D-Glucosamine1-phosphate -> CoA + H+ + N-Acetyl-D-glucosamine1-phosphate  (cytosol)

5. UTP:N-acetyl-alpha-D-glucosamine-1-phosphate uridylyltransferase (rxn00293), EC 2.7.7.23
   UTP + N-Acetyl-D-glucosamine1-phosphate <-> PPi + UDP-N-acetylglucosamine  (cytosol)

6. UDP-N-acetyl-D-glucosamine 4-epimerase (rxn00295), EC 5.1.3.7
   UDP-N-acetylglucosamine <-> UDP-N-acetyl-D-galactosamine  (cytosol)

7. UDP-N-acetyl-D-glucosamine 2-epimerase (rxn00297), EC 5.1.3.14
   UDP-N-acetylglucosamine <-> UDP-N-acetyl-D-mannosamine  (cytosol)

8. rxn01953, EC 3.1.4.-, 5.1.3.14
   H2O + UDP-N-acetyl-D-mannosamine -> UDP + N-Acetyl-D-mannosamine  (cytosol)

9. N-Acetylneuraminate pyruvate-lyase (pyruvate-phosphorylating) (rxn01316), EC 2.5.1.56, 4.1.3.19
   H2O + Phosphoenolpyruvate + N-Acetyl-D-mannosamine -> Phosphate + H+ + Neu5Ac  (cytosol)

10. Phosphoenolpyruvate:UDP-N-acetyl-D-glucosamine (rxn00461), EC 2.5.1.7
   UDP-N-acetylglucosamine + Phosphoenolpyruvate <-> Phosphate + H+ + UDP-N-acetylglucosamine enolpyruvate  (cytosol)

11. UDP-N-acetylmuramate:NADP+ oxidoreductase (rxn02284), EC 1.1.1.158
   NADH + H+ + UDP-N-acetylglucosamine enolpyruvate -> NAD + UDP-MurNAc  (cytosol)

12. UDP-N-acetylmuramate:NADP+ oxidoreductase (rxn02285), EC 1.1.1.158
   NADPH + H+ + UDP-N-acetylglucosamine enolpyruvate -> NADP + UDP-MurNAc  (cytosol)